EMBL GEMs bacterium JKG1: Exchange and demand reactions
Organism: bacterium JKG1
135 reactions.

Boundary reactions, extracellular space, both ways: D-Glucose; H2O; H+; 2-Phosphoglycolate; 3'-AMP; 3'-cmp; 3'-GMP; 3-Methylbutanoic acid; 3'-UMP; 4-Hydroxybenzaldehyde; Chloride; L-alanine-D-glutamate-meso-2,6-diaminoheptanedioate-D-alanine; Dextrin; L-Arabinose; Acetoacetate; Acetaldehyde; Phosphate; Adenosine; Inosine; Ammonium; Adenine; D-Alanyl-D-alanine; L-Asparagine; L-Cysteine; D-Alanine; L-Glutamine; L-Arginine; Cys-Gly; Maltose; D Arabinose; Fe3+; L-Aspartate; Potassium; Cellobiose; Butanesulfonate; Butyrate (n-C4:0); Benzoate; Calcium; Catechol; Cellulose (n=4 repeating units); Citrate; Magnesium; Mn2+; Co2+; Zinc; CO2; Cytosine; Cu2+; O2; L-Glutamate; Deoxyadenosine; Decanoate (n-C10:0); D-Lactate; Dimethyl sulfide; Dimethyl sulfoxide; Deoxyribose; 1-deoxy-D-xylulose; Celluose (n=500 repeating units, beta-1,4 glc); Ethanesulfonate; Fe2+; D-Fructose; Sn-Glycero-3-phosphocholine; Beta D-Galactose; Galactomannan(n=4 repeat units mannose, alpha-1,4 man); Galactomannan(n=6 repeat units mannose, alpha-1,4 man); Galactitol; Reduced glutathione; Glucomannan (n=4 repeat units, glc beta-1,4 man); Glucomannan (n=6 repeat units, glc beta-1,4 man); D-Glucuronate; Beta-1,3/1,4-glucan (Barley, n=1500, Glc beta1->3,4 Glc); Beta-1,3/1,4-glucan (Barley, n=6, Glc beta1->3,4 Glc); Beta-1,3/1,4-glucan (Barley, n=4, Glc beta1->3,4 Glc); Glycerol 3-phosphate; Glycine betaine; Glycolate; Glycerol; Guanosine; Guanine; Hydrogen sulfide; Hexanesulfonate; 4-Hydroxyphenylacetate; Hypoxanthine; Taurine; Myo-Inositol; Isethionate; Alpha L Arabinan; Lactose; L-Lactate; Laminaribiose; D-Malate; Maltoheptaose; D-Mannose 6-phosphate; Mannotetraose; Melibiose; L-Methionine; L Methionine S oxide; Molybdate; Undecaprenyl diphosphate; Methanesulfonate; Nitrate; Undecaprenyl diphosphate galactose-rhamnose-mannose-abequose-acetyl; Octanoate (n-C8:0); Propionate (n-C3:0); L-Prolinylglycine; Sulfate; Raffinose; Spermidine; D-Ribose; L-Rhamnose; D-Sorbitol; Sulfur; Sucrose; Sulfoacetate; Tetrathionate; Trehalose; Trithionate; Undecaprenyl phosphate; Uracil; Vanillin; Vanillate; Xanthosine; Xylan (12 backbone units, 3 glcur side chain); Xylan (4 backbone units, 1 glcur side chain); Xylan (8 backbone units, 2 glcur side chain); Xylotriose; D-Xylose; Xylobiose.

Boundary reactions, cytosol, leaves the system: P-Cresol; 4-Hydroxy-benzyl alcohol; 5'-deoxyribose; Bis-molybdopterin guanine dinucleotide; Heme O; Lipoate (protein bound); Siroheme.